Organism: Apibacter adventoris. Proteins placed by automatic annotation (unreviewed entries).

Sub-pathway: glycine from L-serine
Step 1 of 1: glycine hydroxymethyltransferase (EC 2.1.2.1). Genes: glyA (C4S77_12120, A0A2S8A7R6)
  (6R)-5,10-methylene-5,6,7,8-tetrahydrofolate + glycine + H2O = (6S)-5,6,7,8-tetrahydrofolate + L-serine [RHEA:15481]

Pathway: glycine biosynthesis (amino-acid biosynthesis) in Apibacter adventoris.
